Organism: Manihot esculenta
Source: MapMan bin assignment (MapMan store resource 540)

Genes assigned to this bin (3):
- LOC110601524 (myosin-2)
- LOC110610506 (myosin-2)
- LOC110612507 (myosin-1)

MapMan bin: Cytoskeleton organisation > microfilament network > myosin microfilament-based motor protein activities > class VIII myosin motor protein
Identifier: 20.2.4.2
Parent bin: Cytoskeleton organisation > microfilament network > myosin microfilament-based motor protein activities
